AGORA2 Klebsiella oxytoca ERR2221335: Cholesterol metabolism
Organism: Klebsiella oxytoca ERR2221335
4 reactions and 3 genes.
Reactions are grouped by the subsystem they have in other AGORA2 strains.

reaction | equation | compartment | EC | gene rule | PMID
DMATT: Dimethylallyltranstransferase | Dimethylallyl diphosphate + Isopentenyl diphosphate → Geranyl diphosphate + Diphosphate | cytoplasm | 2.5.1.1 | ERR2221335.contigs.RAST.CDS.4514 and unknown genes and ERR2221335.contigs.RAST.CDS.2556 | -
GRTT: Geranyltranstransferase | Geranyl diphosphate + Isopentenyl diphosphate → Farnesyl diphosphate + Diphosphate | cytoplasm | 2.5.1.10 | ERR2221335.contigs.RAST.CDS.2556 and unknown genes and ERR2221335.contigs.RAST.CDS.4514 | -
FRTT: Farnesyltranstransferase | Farnesyl diphosphate + Isopentenyl diphosphate → 2-trans,6-trans,10-trans-geranylgeranyl diphosphate(3-) + Diphosphate | cytoplasm | 2.5.1.29 | ERR2221335.contigs.RAST.CDS.2556 | -
FT: Farnesyltranstransferase (Trans, Trans, Cis-Geranylgeranyl Diphosphate-Generating) | Farnesyl diphosphate + Isopentenyl diphosphate → Diphosphate + trans,trans,cis-Geranylgeranyl diphosphate | cytoplasm | 2.5.1.- | ERR2221335.contigs.RAST.CDS.2015 | -

Genes: ERR2221335.contigs.RAST.CDS.4514, ERR2221335.contigs.RAST.CDS.2556, ERR2221335.contigs.RAST.CDS.2015